Biotin biosynthesis in Paramaledivibacter caminithermalis DSM 15212

Class: Cofactor biosynthesis. Proteins placed by automatic annotation (unreviewed entries).

Sub-pathway: 7,8-diaminononanoate from 8-amino-7-oxononanoate (SAM route)
Step 1 of 1: adenosylmethionine--8-amino-7-oxononanoate transaminase (EC 2.6.1.62). Genes: bioA (SAMN02745912_00895, A0A1M6LQA8)
  (8S)-8-amino-7-oxononanoate + S-adenosyl-L-methionine = S-adenosyl-4-methylsulfanyl-2-oxobutanoate + (7R,8S)-7,8-diammoniononanoate [RHEA:16861]

Sub-pathway: biotin from 7,8-diaminononanoate
Step 1 of 2: dethiobiotin synthase (EC 6.3.3.3). Genes: bioD (SAMN02745912_00896, A0A1M6LQE0)
  (7R,8S)-7,8-diammoniononanoate + CO2 + ATP = (4R,5S)-dethiobiotin + ADP + phosphate + 3 H(+) [RHEA:15805]
  (7R,8S)-8-amino-7-(carboxyamino)nonanoate + ATP = (4R,5S)-dethiobiotin + ADP + phosphate + H(+) [RHEA:63684]
Step 2 of 2: biotin synthase (EC 2.8.1.6). Genes: bioB (SAMN02745912_00897, A0A1M6LQG3)
  (4R,5S)-dethiobiotin + (sulfur carrier)-SH + 2 reduced [2Fe-2S]-[ferredoxin] + 2 S-adenosyl-L-methionine = (sulfur carrier)-H + biotin + 2 5'-deoxyadenosine + 2 L-methionine + 2 oxidized [2Fe-2S]-[ferredoxin] [RHEA:22060]

Not placed at a step:
Member: 8-amino-7-oxononanoate synthase (EC 2.3.1.47). Genes: SAMN02745912_01317 (A0A1M6MMC3)
  6-carboxyhexanoyl-[ACP] + L-alanine + H(+) = (8S)-8-amino-7-oxononanoate + holo-[ACP] + CO2 [RHEA:42288]
